Malaria - Bos indicus (zebu cattle)
KEGG pathway biu05144
Organism: Bos indicus (zebu cattle) (Eukaryotes > Animals > Mammals > Artiodactyla)
Projected from a reference pathway through KEGG orthologs, so not all of it need apply to this organism.
Class: Human Diseases > Infectious disease: parasitic

Interactions and regulation (reference wiring, genes placed by orthology):
* Key: -> activation, -| inhibition, => induced expression, =| repressed expression, --- binding, -+- dissociation, ..> indirect effect, -/- lost interaction, ... state change.
* TLR9 -> MYD88
* TLR2/TLR4 -> MYD88
* HGF -> MET
* ITGAL/ITGB2 --- 109561581 [ICAM1]
* CD40LG --- CD40

Genes:
* TNF (109577428): tumor necrosis factor [K03156]
* CD40 (109567510): tumor necrosis factor receptor superfamily member 5 isoform X1 [K03160]
* CD40LG (109555532): CD40 ligand [K03161]
* IL1B (109566133): interleukin-1 beta [K04519]
* LRP1 (109559333): LOW QUALITY PROTEIN: prolow-density lipoprotein receptor-related protein 1 [K04550]
* THBS3 (109553708): thrombospondin-3 [K04659]
* COMP (109561393): cartilage oligomeric matrix protein [K04659]
* THBS2 (109564125): thrombospondin-2 [K04659]
* THBS4 (109564670): thrombospondin-4 [K04659]
* IFNG (109558719): interferon gamma [K04687]
* MYD88 (109576356): myeloid differentiation primary response protein MyD88 isoform X1 [K04729]
* MET (109557411): LOW QUALITY PROTEIN: hepatocyte growth factor receptor [K05099; EC 2.7.10.1]
* IL6 (109558077): interleukin-6 [K05405]
* IL12A (109564477): interleukin-12 subunit alpha [K05406]
* CSF3 (109573417): granulocyte colony-stimulating factor isoform X1 [K05423]
* IL10 (109570808): interleukin-10 [K05443]
* HGF (109557878): hepatocyte growth factor [K05460]
* IL18 (109569934): interleukin-18 isoform X1 [K05482]
* ITGAL (109578145): integrin alpha-L [K05718]
* SDC1 (109566354): syndecan-1 [K06257]
* 109557335: platelet glycoprotein 4-like [K06259]
* 109557879: LOW QUALITY PROTEIN: platelet glycoprotein 4-like [K06259]
* ITGB2 (109560786): integrin beta-2 [K06464]
* PECAM1 (109573915): platelet endothelial cell adhesion molecule isoform X1 [K06471]
* 109561581: intercellular adhesion molecule 1 [K06490]
* SELE (109570254): E-selectin [K06494]
* SELP (109570715): P-selectin [K06496]
* 109556011: vascular cell adhesion molecule 1 [K06527]
* 109556012: vascular cell adhesion molecule 1 [K06527]
* KLRB1 (109559689): killer cell lectin-like receptor subfamily B [K06543]
* ACKR1 (109578886): atypical chemokine receptor 1 [K06574]
* GYPC (109568706): glycophorin C [K06576]
* KLRK1 (109559665): NKG2-D type II integral membrane protein [K06728]
* CXCL8 (109560570): interleukin-8 [K10030]
* 109560575: C-X-C motif chemokine 15-like isoform X1 [K10030]
* TLR2 (109571498): toll-like receptor 2 [K10159]
* TLR4 (109563399): toll-like receptor 4 isoform X1 [K10160]
* TLR9 (109576281): toll-like receptor 9 [K10161]
* TGFB1 (109572866): transforming growth factor beta-1 [K13375]
* TGFB2 (109570509): transforming growth factor beta-2 isoform X1 [K13376]
* TGFB3 (109565371): transforming growth factor beta-3 [K13377]
* 109578761: hemoglobin subunit alpha [K13822]
* 109578763: hemoglobin subunit alpha-like [K13822]
* 109569208: hemoglobin subunit beta-like [K13823]
* 109569938: hemoglobin fetal subunit beta [K13823]
* 109570045: hemoglobin subunit beta-like [K13823]
* 109574464: C-C motif chemokine 2 [K14624]
* SDC2 (109568478): syndecan-2 [K16336]
* THBS1 (109564916): thrombospondin-1 [K16857]
* 109558820: killer cell lectin-like receptor subfamily A [K23459]
